# Lipoic acid metabolism - Fontisubflavum oceani
KEGG pathway rhoc00785
Organism: Fontisubflavum oceani (Prokaryotes > Bacteria > Alphaproteobacteria > Fontisubflavum)
Genes are placed on KEGG's reference pathway by orthology. The organism may not use every step.
Class: Metabolism > Metabolism of cofactors and vitamins

[Lipoic acid biosynthesis, plants and bacteria, octanoyl-ACP => dihydrolipoyl-E2/H (module M00881, complete in this genome)]
Step 1: Octanoyl-[acp] => [Lipoyl-carrier protein E2]-N6-octanoyl-L-lysine. Octanoyl-[acp] + Lipoyl-carrier protein E2 <=> [Lipoyl-carrier protein E2]-N6-octanoyl-L-lysine + Acyl-carrier protein (R12427, EC 2.3.1.181). Catalysed by lipoyl(octanoyl) transferase: lipB (QTA57_17870).
Step 2: [Lipoyl-carrier protein E2]-N6-octanoyl-L-lysine => Enzyme N6-(dihydrolipoyl)lysine. [Lipoyl-carrier protein E2]-N6-octanoyl-L-lysine + [Fe-S] cluster scaffold protein carrying a [4Fe-4S]2+ cluster + 2 S-Adenosyl-L-methionine + 2 Reduced [2Fe-2S] ferredoxin + 8 H+ <=> Enzyme N6-(dihydrolipoyl)lysine + [Fe-S] cluster scaffold protein + 2 Hydrogen sulfide + 4 Fe2+ + 2 L-Methionine + 2 5'-Deoxyadenosine + 2 Oxidized [2Fe-2S] ferredoxin (R12423, EC 2.8.1.8). Catalysed by lipoyl synthase: lipA (QTA57_13825).
Step 3: From the substrate of step 1: Octanoyl-[acp] => [Glycine cleavage system H]-N6-octanoyl-L-lysine. Octanoyl-[acp] + Glycine cleavage system H <=> [Glycine cleavage system H]-N6-octanoyl-L-lysine + Acyl-carrier protein (R12428, EC 2.3.1.181). Catalysed by lipoyl(octanoyl) transferase: lipB.
Step 4: [Glycine cleavage system H]-N6-octanoyl-L-lysine => Dihydrolipoylprotein. [Glycine cleavage system H]-N6-octanoyl-L-lysine + [Fe-S] cluster scaffold protein carrying a [4Fe-4S]2+ cluster + 2 S-Adenosyl-L-methionine + 2 Reduced [2Fe-2S] ferredoxin + 8 H+ <=> Dihydrolipoylprotein + [Fe-S] cluster scaffold protein + 2 Hydrogen sulfide + 4 Fe2+ + 2 L-Methionine + 2 5'-Deoxyadenosine + 2 Oxidized [2Fe-2S] ferredoxin (R12424, EC 2.8.1.8). Catalysed by lipoyl synthase: lipA.

[Glycine cleavage system (module M00621, partly present)]
Step 1: Glycine + Lipoylprotein <=> [Protein]-S8-aminomethyldihydrolipoyllysine + CO2 (R03425, EC 1.4.4.2). Catalysed by glycine cleavage system P protein (glycine dehydrogenase) subunit 1: gcvPA (QTA57_15390); glycine cleavage system P protein (glycine dehydrogenase) subunit 2: QTA57_15385.
Step 2: [Protein]-S8-aminomethyldihydrolipoyllysine + Tetrahydrofolate <=> Dihydrolipoylprotein + 5,10-Methylenetetrahydrofolate + Ammonia. Reaction R04125. No gene is listed for this step.
Step 3: Dihydrolipoylprotein <=> Lipoylprotein. Dihydrolipoylprotein + NAD+ <=> Lipoylprotein + NADH + H+ (R03815, EC 1.8.1.4). Catalysed by dihydrolipoyl dehydrogenase: lpdA (QTA57_15110).
Step 4: From the substrate of step 2: Glycine + Tetrahydrofolate => Ammonia + 5,10-Methylenetetrahydrofolate. Glycine + Tetrahydrofolate + NAD+ <=> 5,10-Methylenetetrahydrofolate + Ammonia + CO2 + NADH + H+ (R01221, EC 1.4.1.27). Catalysed by glycine cleavage system P protein (glycine dehydrogenase) subunit 1: gcvPA; glycine cleavage system P protein (glycine dehydrogenase) subunit 2: QTA57_15385; dihydrolipoyl dehydrogenase: lpdA; glycine cleavage system H protein: gcvH (QTA57_07885).

[Further reactions]
* Pyruvate + Thiamin diphosphate => 2-(alpha-Hydroxyethyl)thiamine diphosphate. Pyruvate + Thiamin diphosphate <=> 2-(alpha-Hydroxyethyl)thiamine diphosphate + CO2 (R00014, EC 1.2.4.1). Catalysed by pyruvate dehydrogenase E1 component subunit beta: QTA57_11885.
* 2-(alpha-Hydroxyethyl)thiamine diphosphate + Enzyme N6-(lipoyl)lysine <=> [Dihydrolipoyllysine-residue acetyltransferase] S-acetyldihydrolipoyllysine + Thiamin diphosphate (R03270, EC 1.2.4.1). Catalysed by pyruvate dehydrogenase E1 component subunit beta: QTA57_11885.
* [Dihydrolipoyllysine-residue acetyltransferase] S-acetyldihydrolipoyllysine => Acetyl-CoA + Enzyme N6-(dihydrolipoyl)lysine. Acetyl-CoA + Enzyme N6-(dihydrolipoyl)lysine <=> CoA + [Dihydrolipoyllysine-residue acetyltransferase] S-acetyldihydrolipoyllysine (R02569, EC 2.3.1.12). Catalysed by pyruvate dehydrogenase E2 component (dihydrolipoyllysine-residue acetyltransferase): QTA57_11875, QTA57_14165.
* Enzyme N6-(dihydrolipoyl)lysine <=> Enzyme N6-(lipoyl)lysine. Enzyme N6-(dihydrolipoyl)lysine + NAD+ <=> Enzyme N6-(lipoyl)lysine + NADH + H+ (R07618, EC 1.8.1.4). Catalysed by dihydrolipoyl dehydrogenase: lpdA.
* Links Thiamin diphosphate + 3-Methyl-2-oxobutanoic acid and 2-Methyl-1-hydroxypropyl-ThPP. 3-Methyl-2-oxobutanoic acid + Thiamin diphosphate <=> 2-Methyl-1-hydroxypropyl-ThPP + CO2 (R07599, EC 1.2.4.4). Catalysed by 2-oxoisovalerate dehydrogenase E1 component: pdhA (QTA57_14170), QTA57_17790.
* Links 2-Methyl-1-hydroxypropyl-ThPP + Enzyme N6-(lipoyl)lysine and Thiamin diphosphate + [Dihydrolipoyllysine-residue (2-methylpropanoyl)transferase] S-(2-methylpropanoyl)dihydrolipoyllysine. 2-Methyl-1-hydroxypropyl-ThPP + Enzyme N6-(lipoyl)lysine <=> [Dihydrolipoyllysine-residue (2-methylpropanoyl)transferase] S-(2-methylpropanoyl)dihydrolipoyllysine + Thiamin diphosphate (R07600, EC 1.2.4.4). Catalysed by 2-oxoisovalerate dehydrogenase E1 component: pdhA, QTA57_17790.
* Links Thiamin diphosphate + 4-Methyl-2-oxopentanoate and 3-Methyl-1-hydroxybutyl-ThPP. 4-Methyl-2-oxopentanoate + Thiamin diphosphate <=> 3-Methyl-1-hydroxybutyl-ThPP + CO2 (R07601, EC 1.2.4.4). Catalysed by 2-oxoisovalerate dehydrogenase E1 component: pdhA, QTA57_17790.
* Links 3-Methyl-1-hydroxybutyl-ThPP + Enzyme N6-(lipoyl)lysine and Thiamin diphosphate + [Dihydrolipoyllysine-residue (2-methylpropanoyl)transferase] S-(3-methylbutanoyl)dihydrolipoyllysine. 3-Methyl-1-hydroxybutyl-ThPP + Enzyme N6-(lipoyl)lysine <=> [Dihydrolipoyllysine-residue (2-methylpropanoyl)transferase] S-(3-methylbutanoyl)dihydrolipoyllysine + Thiamin diphosphate (R07602, EC 1.2.4.4). Catalysed by 2-oxoisovalerate dehydrogenase E1 component: pdhA, QTA57_17790.
* Links Thiamin diphosphate + (S)-3-Methyl-2-oxopentanoic acid and 2-Methyl-1-hydroxybutyl-ThPP. (S)-3-Methyl-2-oxopentanoic acid + Thiamin diphosphate <=> 2-Methyl-1-hydroxybutyl-ThPP + CO2 (R07603, EC 1.2.4.4). Catalysed by 2-oxoisovalerate dehydrogenase E1 component: pdhA, QTA57_17790.
* Links 2-Methyl-1-hydroxybutyl-ThPP + Enzyme N6-(lipoyl)lysine and Thiamin diphosphate + [Dihydrolipoyllysine-residue (2-methylpropanoyl)transferase] S-(2-methylbutanoyl)dihydrolipoyllysine. 2-Methyl-1-hydroxybutyl-ThPP + Enzyme N6-(lipoyl)lysine <=> [Dihydrolipoyllysine-residue (2-methylpropanoyl)transferase] S-(2-methylbutanoyl)dihydrolipoyllysine + Thiamin diphosphate (R07604, EC 1.2.4.4). Catalysed by 2-oxoisovalerate dehydrogenase E1 component: pdhA, QTA57_17790.
* [Dihydrolipoyllysine-residue succinyltransferase] S-glutaryldihydrolipoyllysine => Enzyme N6-(dihydrolipoyl)lysine + Glutaryl-CoA. Glutaryl-CoA + Enzyme N6-(dihydrolipoyl)lysine <=> CoA + [Dihydrolipoyllysine-residue succinyltransferase] S-glutaryldihydrolipoyllysine (R02571, EC 2.3.1.61). Catalysed by 2-oxoglutarate dehydrogenase E2 component (dihydrolipoamide succinyltransferase): odhB (QTA57_01830).
* [Dihydrolipoyllysine-residue succinyltransferase] S-succinyldihydrolipoyllysine => Succinyl-CoA + Enzyme N6-(dihydrolipoyl)lysine. Succinyl-CoA + Enzyme N6-(dihydrolipoyl)lysine <=> CoA + [Dihydrolipoyllysine-residue succinyltransferase] S-succinyldihydrolipoyllysine (R02570, EC 2.3.1.61). Catalysed by 2-oxoglutarate dehydrogenase E2 component (dihydrolipoamide succinyltransferase): odhB.
* (R)-Lipoate => Lipoyl-AMP. ATP + (R)-Lipoate <=> Diphosphate + Lipoyl-AMP (R07770, EC 6.3.1.20). Catalysed by lipoate---protein ligase: QTA57_00600.
* Octanoic acid => [Lipoyl-carrier protein E2]-N6-octanoyl-L-lysine. ATP + Octanoic acid + Lipoyl-carrier protein E2 <=> [Lipoyl-carrier protein E2]-N6-octanoyl-L-lysine + AMP + Diphosphate (R12429, EC 6.3.1.20). Catalysed by lipoate---protein ligase: QTA57_00600.
* (R)-Lipoate => Lipoylprotein. ATP + (R)-Lipoate + Glycine cleavage system H <=> Lipoylprotein + AMP + Diphosphate (R12433, EC 6.3.1.20). Catalysed by lipoate---protein ligase: QTA57_00600.
* Dihydrolipoate => Dihydrolipoyl-AMP. ATP + Dihydrolipoate <=> Dihydrolipoyl-AMP + Diphosphate (R12434). Catalysed by lipoate---protein ligase: QTA57_00600.
* (R)-Lipoate => Enzyme N6-(lipoyl)lysine. ATP + (R)-Lipoate + Lipoyl-carrier protein E2 <=> Enzyme N6-(lipoyl)lysine + AMP + Diphosphate (R12449, EC 6.3.1.20). Catalysed by lipoate---protein ligase: QTA57_00600.

[Modules complete in this genome]
* Lipoic acid biosynthesis, plants and bacteria, octanoyl-ACP => dihydrolipoyl-E2/H (M00881)
